Organism: Chthoniobacter flavus Ellin428. Proteins placed by automatic annotation (unreviewed entries).

Member: 6-carboxytetrahydropterin synthase (EC 4.1.2.50). Genes: CfE428DRAFT_2891 (B4D1V3)
  7,8-dihydroneopterin 3'-triphosphate + H2O = 6-carboxy-5,6,7,8-tetrahydropterin + triphosphate + acetaldehyde + 2 H(+) [RHEA:27966]
Member: 7-carboxy-7-deazaguanine synthase (EC 4.3.99.3). Genes: queE (CfE428DRAFT_2892, B4D1V4)
  6-carboxy-5,6,7,8-tetrahydropterin + H(+) = 7-carboxy-7-carbaguanine + NH4(+) [RHEA:27974]
Member: 7-cyano-7-deazaguanine synthase (EC 6.3.4.20). Genes: queC (CfE428DRAFT_2893, B4D1V5)
  7-carboxy-7-carbaguanine + NH4(+) + 2 ATP = 7-cyano-7-carbaguanine + 2 AMP + 2 diphosphate + 2 H(+) [RHEA:27982]

Pathway: 7-cyano-7-deazaguanine biosynthesis (purine metabolism) in Chthoniobacter flavus Ellin428.
